MapMan bin: DNA damage response > mismatch repair (MMR) > MLH1-PMS1 heterodimer > component PMS1
Species: Populus trichocarpa
Database: MapMan bin assignment (PLAZA 5.0)
Identifier: 14.7.2.2
Parent bin: DNA damage response > mismatch repair (MMR) > MLH1-PMS1 heterodimer

Genes assigned to this bin (1):
- LOC7457943 (DNA mismatch repair protein PMS1)
